Pathway: Nucleotide excision repair - Pseudolactococcus piscium
KEGG pathway lpk03420
Organism: Pseudolactococcus piscium (Prokaryotes > Bacteria > Bacilli > Pseudolactococcus)
Projected from a reference pathway through KEGG orthologs, so not all of it need apply to this organism.
Class: Genetic Information Processing > Replication and repair

[Genes]
- LACPI_0006: Transcription-repair coupling factor Mfd [K03723; EC 5.6.2.4]
- LACPI_0659: Excinuclease subunit A [K03701]
- LACPI_1616: UvrABC system protein B [K03702]
- LACPI_0916: UvrABC system protein C [K03703]
- pcrA (LACPI_1343): ATP-dependent DNA helicase PcrA [K03657; EC 5.6.2.4]
- LACPI_0333: DNA polymerase I [K02335; EC 2.7.7.7]
- LACPI_1626: Putative DNA ligase [K01972; EC 6.5.1.2]
